Tetrahydrofolate interconversion in Chitinophaga rupis

Class: One-carbon metabolism. Proteins placed by automatic annotation (unreviewed entries).

Member: glycine hydroxymethyltransferase (EC 2.1.2.1). Genes: glyA (SAMN04488505_101284, A0A1H7HDR7)
  (6R)-5,10-methylene-5,6,7,8-tetrahydrofolate + glycine + H2O = (6S)-5,6,7,8-tetrahydrofolate + L-serine [RHEA:15481]
Member: methylenetetrahydrofolate reductase (NADH) (EC 1.5.1.54); methylenetetrahydrofolate reductase [NAD(P)H] (EC 1.5.1.20). Genes: SAMN04488505_1011066 (A0A1H7KQW6)
  (6S)-5-methyl-5,6,7,8-tetrahydrofolate + NAD(+) = (6R)-5,10-methylene-5,6,7,8-tetrahydrofolate + NADH + H(+) [RHEA:19821]
Member: methylenetetrahydrofolate dehydrogenase (NADP(+)) (EC 1.5.1.5); methenyltetrahydrofolate cyclohydrolase (EC 3.5.4.9). Genes: folD (SAMN04488505_106288, A0A1H8BPP2)
  (6R)-5,10-methylene-5,6,7,8-tetrahydrofolate + NADP(+) = (6R)-5,10-methenyltetrahydrofolate + NADPH [RHEA:22812]
  (6R)-5,10-methenyltetrahydrofolate + H2O = (6R)-10-formyltetrahydrofolate + H(+) [RHEA:23700]
